Biosynthesis of ansamycins - Streptomyces fungicidicus
KEGG pathway sfug01051
Organism: Streptomyces fungicidicus (Prokaryotes > Bacteria > Actinomycetota > Streptomyces)
Derived from the reference map by orthology, which does not show that the pathway is active here.
Only part of this genome's gene assignments is listed here.
Class: Metabolism > Metabolism of terpenoids and polyketides

Reactions:
* Aminofructose 6-phosphate => Iminoerythrose 4-phosphate. Aminofructose 6-phosphate + D-Ribose 5-phosphate <=> Iminoerythrose 4-phosphate + Sedoheptulose 7-phosphate (R06590, EC 2.2.1.1). Catalysed by transketolase: CNQ36_03920, CNQ36_03925, CNQ36_08405, CNQ36_27285.
